Nitrate reduction (assimilation) in Paraburkholderia antibiotica

Class: Nitrogen metabolism. Proteins placed by automatic annotation (unreviewed entries).

Other members. Genes: nirB (HHL14_10305, A0A7X9X4F2)
